Bradi3g39927 targets
Brachypodium distachyon, PlantRegMap

Method: promoter scan with the factor's binding motif, no further support

Genes with the motif in their promoter (305):
Bradi2g12100, Bradi1g76296, Bradi3g54283, Bradi4g24457, Bradi4g28860, Bradi2g32600, Bradi4g34722, Bradi3g56970, Bradi2g40912, Bradi2g60430, Bradi1g52040, Bradi1g18230, Bradi1g78290, Bradi5g12630, Bradi1g75210, Bradi5g05190, Bradi4g21834, Bradi1g39290, Bradi2g19640, Bradi2g21110, Bradi2g60543, Bradi2g43917, Bradi2g37795, Bradi3g46580, Bradi2g18358,
Bradi2g07430, Bradi4g00517, Bradi3g04256, Bradi3g44410, Bradi2g06800, Bradi5g13500, Bradi3g25649, Bradi4g03160, Bradi2g45817, Bradi3g16580, Bradi3g14778, Bradi4g10260, Bradi3g15932, Bradi2g24800, Bradi3g23367, Bradi2g06240, Bradi4g13966, Bradi1g23171, Bradi3g44240, Bradi4g42510, Bradi3g17357, Bradi4g09788, Bradi2g30830, Bradi1g77312, Bradi4g31640,
Bradi2g05460, Bradi1g27310, Bradi1g21070, Bradi5g12407, Bradi4g36180, Bradi3g46950, Bradi1g12860, Bradi2g60434, Bradi3g04395, Bradi5g12442, Bradi5g13290, Bradi2g06821, Bradi1g69824, Bradi4g04000, Bradi2g39830, Bradi2g35743, Bradi2g51417, Bradi1g55245, Bradi2g37675, Bradi1g11740, Bradi1g70240, Bradi1g19150, Bradi3g16630, Bradi1g67990, Bradi4g13794,
Bradi2g52777, Bradi1g28120, Bradi2g40495, Bradi4g42517, Bradi1g13220, Bradi1g05590, Bradi1g71377, Bradi2g19590, Bradi3g30277, Bradi5g12590, Bradi2g61400, Bradi2g45700, Bradi4g13351, Bradi5g22100, Bradi2g18540, Bradi3g48070, Bradi5g13241, Bradi2g15805, Bradi1g71090, Bradi2g57770, Bradi5g10342, Bradi3g60697, Bradi4g28850, Bradi1g07660, Bradi5g24696,
Bradi4g34852, Bradi1g47737, Bradi5g18070, Bradi2g02200, Bradi4g24445, Bradi4g23967, Bradi4g01185, Bradi1g58087, Bradi5g22532, Bradi1g68940, Bradi1g31987, Bradi2g16447, Bradi4g19020, Bradi3g03915, Bradi2g57608, Bradi1g59820, Bradi2g10870, Bradi2g26928, Bradi4g00886, Bradi5g13170, Bradi3g06990, Bradi3g48875, Bradi4g02870, Bradi3g51190, Bradi1g33019,
Bradi4g02830, Bradi1g33904, Bradi1g41900, Bradi3g05437, Bradi3g40994, Bradi2g57410, Bradi4g34430, Bradi4g31367, Bradi1g03962, Bradi3g26377, Bradi1g43936, Bradi1g02710, Bradi3g01750, Bradi4g37025, Bradi5g12180, Bradi1g28923, Bradi2g31200, Bradi3g60018, Bradi2g49250, Bradi2g22550, Bradi1g76070, Bradi2g30448, Bradi4g21735, Bradi3g55860, Bradi3g29930,
Bradi1g51757, Bradi2g20732, Bradi2g24930, Bradi4g23417, Bradi1g54333, Bradi1g79026, Bradi2g08500, Bradi3g30187, Bradi1g17815, Bradi1g65940, Bradi3g31410, Bradi5g15810, Bradi3g11003, Bradi5g21380, Bradi2g57336, Bradi1g42040, Bradi2g09366, Bradi3g32110, Bradi4g34790, Bradi2g43550, Bradi3g48220, Bradi1g30750, Bradi1g14455, Bradi4g04965, Bradi2g32905,
Bradi2g03900, Bradi1g45500, Bradi5g06647, Bradi3g52847, Bradi3g39360, Bradi4g37130, Bradi2g26272, Bradi1g20165, Bradi4g12300, Bradi3g12671, Bradi1g44245, Bradi4g34690, Bradi3g59502, Bradi4g10663, Bradi5g24060, Bradi2g13320, Bradi2g04727, Bradi3g28410, Bradi4g11204, Bradi4g25494, Bradi1g51187, Bradi3g01116, Bradi1g29650, Bradi4g06515, Bradi3g07775,
Bradi5g03036, Bradi1g60875, Bradi2g60510, Bradi1g45040, Bradi5g07213, Bradi1g02145, Bradi2g50590, Bradi5g04560, Bradi4g38070, Bradi2g51170, Bradi1g67700, Bradi1g02760, Bradi3g54370, Bradi2g24320, Bradi2g59150, Bradi1g09350, Bradi3g13431, Bradi1g29350, Bradi4g13412, Bradi2g14610, Bradi3g05520, Bradi1g05910, Bradi1g54496, Bradi5g03327, Bradi1g71100,
Bradi1g26463, Bradi1g26765, Bradi2g29227, Bradi1g45342, Bradi4g18320, Bradi5g01397, Bradi4g21870, Bradi1g30277, Bradi2g16887, Bradi1g44990, Bradi1g54340, Bradi2g33475, Bradi4g43441, Bradi3g51757, Bradi2g09790, Bradi1g76227, Bradi3g43143, Bradi1g42548, Bradi1g68180, Bradi2g07278, Bradi3g57756, Bradi4g37575, Bradi3g02420, Bradi3g34810, Bradi2g35628,
Bradi2g23690, Bradi3g10140, Bradi3g11110, Bradi2g15620, Bradi4g44712, Bradi2g12412, Bradi3g11408, Bradi4g25136, Bradi2g00423, Bradi5g10107, Bradi4g06512, Bradi3g45010, Bradi2g61410, Bradi1g65841, Bradi5g13250, Bradi4g25443, Bradi1g28590, Bradi1g49680, Bradi2g37300, Bradi2g04046, Bradi5g12920, Bradi1g37967, Bradi1g62710, Bradi1g37090, Bradi1g02490,
Bradi4g33801, Bradi4g31380, Bradi3g34531, Bradi1g78926, Bradi2g23277, Bradi5g14430, Bradi2g13523, Bradi4g11638, Bradi2g53830, Bradi2g06610, Bradi3g03200, Bradi1g18210, Bradi3g44605, Bradi3g11203, Bradi2g41441, Bradi2g56460, Bradi1g53756, Bradi1g37800, Bradi3g54286, Bradi1g38244, Bradi3g31580, Bradi1g60450, Bradi3g15175, Bradi3g56780, Bradi3g05660,
Bradi3g40960, Bradi2g07145, Bradi4g23511, Bradi2g39006, Bradi3g27090
